# Streptomycin biosynthesis - Vitreoscilla filiformis
KEGG pathway vff00521
Organism: Vitreoscilla filiformis (Prokaryotes > Bacteria > Betaproteobacteria > Vitreoscilla)
Derived from the reference map by orthology, which does not show that the pathway is active here.
Class: Metabolism > Biosynthesis of other secondary metabolites

[dTDP-L-Rha biosynthesis, Glc-1P => dTDP-L-Rha (module M00793, complete in this genome)]
Step 1: D-Glucose 1-phosphate => dTDP-glucose. dTTP + D-Glucose 1-phosphate <=> Diphosphate + dTDP-glucose (R02328, EC 2.7.7.24). Catalysed by glucose-1-phosphate thymidylyltransferase: VITFI_CDS0435.
Step 2: dTDP-glucose => dTDP-4-oxo-6-deoxy-D-glucose. dTDP-glucose <=> dTDP-4-oxo-6-deoxy-D-glucose + H2O (R06513, EC 4.2.1.46). Catalysed by dTDP-glucose 4,6-dehydratase: VITFI_CDS0437.
Step 3: dTDP-4-oxo-6-deoxy-D-glucose <=> dTDP-4-dehydro-beta-L-rhamnose (R06514, EC 5.1.3.13). Catalysed by dTDP-4-dehydrorhamnose 3,5-epimerase: VITFI_CDS0433.
Step 4: dTDP-4-dehydro-beta-L-rhamnose => dTDP-L-rhamnose. dTDP-L-rhamnose + NADP+ <=> dTDP-4-dehydro-beta-L-rhamnose + NADPH + H+ (R02777, EC 1.1.1.133). Catalysed by dTDP-4-dehydrorhamnose reductase: VITFI_CDS0436.

[Further reactions]
- D-Glucose 1-phosphate <=> D-Glucose 6-phosphate (R08639, EC 5.4.2.2). Catalysed by phosphoglucomutase: VITFI_CDS3306.
- 1D-myo-Inositol 3-phosphate => myo-Inositol. 1D-myo-Inositol 3-phosphate + H2O <=> myo-Inositol + Orthophosphate (R01187, EC 3.1.3.25). Catalysed by myo-inositol-1(or 4)-monophosphatase: VITFI_CDS2353.
- D-Glucose => D-Glucose 6-phosphate. ATP + D-Glucose <=> ADP + D-Glucose 6-phosphate (R00299, EC 2.7.1.2). Catalysed by glucokinase: VITFI_CDS1906.

[Other genes on the map]
- VITFI_CDS3042: NAD-dependent epimerase

[Modules complete in this genome]
- dTDP-L-Rha biosynthesis, Glc-1P => dTDP-L-Rha (M00793)
